L-phenylalanine biosynthesis in Legionella massiliensis

Class: Amino-acid biosynthesis. Proteins placed by automatic annotation (unreviewed entries).

Sub-pathway: phenylpyruvate from prephenate
Step 1 of 1: prephenate dehydratase (EC 4.2.1.51); chorismate mutase (EC 5.4.99.5). Genes: pheA (BN59_01314, A0A078KRJ1)
  prephenate + H(+) = 3-phenylpyruvate + CO2 + H2O [RHEA:21648]
  chorismate = prephenate [RHEA:13897]
